# Nucleotide excision repair - Paenibacillus marchantiae
KEGG pathway pmah03420
Organism: Paenibacillus marchantiae (Prokaryotes > Bacteria > Bacilli > Paenibacillus)
The steps and any description are KEGG's general ones. This genome's genes are matched to them by orthology.
Class: Genetic Information Processing > Replication and repair

Nucleotide excision repair (NER) is a mechanism to recognize and repair bulky DNA damage caused by compounds, environmental carcinogens, and exposure to UV-light. In humans hereditary defects in the NER pathway are linked to at least three diseases: xeroderma pigmentosum (XP), Cockayne syndrome (CS), and trichothiodystrophy (TTD). The repair of damaged DNA involves at least 30 polypeptides within two different sub-pathways of NER known as transcription-coupled repair (TCR-NER) and global genome repair (GGR-NER). TCR refers to the expedited repair of lesions located in the actively transcribed strand of genes by RNA polymerase II (RNAP II). In GGR-NER the first step of damage recognition involves XPC-hHR23B complex together with XPE complex (in prokaryotes, uvrAB complex). The following steps of GGR-NER and TCR-NER are similar.

## Genes
- mfd (PTQ21_05395): transcription-repair coupling factor [K03723; EC 5.6.2.4]
- uvrA (PTQ21_19015): excinuclease ABC subunit UvrA [K03701]
- uvrA (PTQ21_01975): excinuclease ABC subunit UvrA [K03701]
- uvrB (PTQ21_01980): excinuclease ABC subunit UvrB [K03702]
- uvrC (PTQ21_31120): excinuclease ABC subunit UvrC [K03703]
- helD (PTQ21_15960): RNA polymerase recycling motor HelD [K03657; EC 5.6.2.4]
- helD (PTQ21_20845): RNA polymerase recycling motor HelD [K03657; EC 5.6.2.4]
- PTQ21_29225: AAA family ATPase [K03657; EC 5.6.2.4]
- PTQ21_30045: UvrD-helicase domain-containing protein [K03657; EC 5.6.2.4]
- pcrA (PTQ21_01915): DNA helicase PcrA [K03657; EC 5.6.2.4]
- PTQ21_08075: UvrD-helicase domain-containing protein [K03657; EC 5.6.2.4]
- polA (PTQ21_14955): DNA polymerase I [K02335; EC 2.7.7.7]
- ligA (PTQ21_01910): NAD-dependent DNA ligase LigA [K01972; EC 6.5.1.2]
- PTQ21_26665: DEAD/DEAH box helicase [K10843; EC 5.6.2.4]
- PTQ21_03325: helicase C-terminal domain-containing protein [K10844; EC 5.6.2.3]
